L-lysine degradation via saccharopine pathway in Parageobacillus caldoxylosilyticus NBRC 107762

Class: Amino-acid degradation. Proteins placed by automatic annotation (unreviewed entries).

Sub-pathway: glutaryl-CoA from L-lysine
Step 6 of 6: dihydrolipoyllysine-residue succinyltransferase (EC 2.3.1.61). Genes: odhB (GCA01S_008_00850, A0A023DBZ9)
  N(6)-[(R)-dihydrolipoyl]-L-lysyl-[protein] + succinyl-CoA = N(6)-[(R)-S(8)-succinyldihydrolipoyl]-L-lysyl-[protein] + CoA [RHEA:15213]
